(R)-mevalonate degradation in Soonwooa buanensis

Class: Metabolic intermediate metabolism. Proteins placed by automatic annotation (unreviewed entries).

Sub-pathway: (S)-3-hydroxy-3-methylglutaryl-CoA from (R)-mevalonate
Step 1 of 1: hydroxymethylglutaryl-CoA reductase (EC 1.1.1.88). Genes: SAMN05660477_02236 (A0A1T5FQZ4)
  (R)-mevalonate + 2 NAD(+) + CoA = (3S)-3-hydroxy-3-methylglutaryl-CoA + 2 NADH + 2 H(+) [RHEA:14833]
